Organism: Nitrogeniibacter mangrovi M9-3-2, genome GCF_010983895.1 (Betaproteobacteria); 5 of 5 orthologous groups of one pathway present.

- GcvP1, Glycine cleavage system protein P (pyridoxal-binding), N-terminal domain (COG0403; EC 1.4.4.2): G3580_RS07960 (WP_173764750.1, 962 aa)
- GcvP2, Glycine cleavage system protein P (pyridoxal-binding), C-terminal domain (COG1003; EC 1.4.4.2): G3580_RS07960 (WP_173764750.1, 962 aa)
- GcvT, Glycine cleavage system protein T (aminomethyltransferase) (COG0404; EC 2.1.2.10): G3580_RS05325 (WP_173764277.1, 965 aa), G3580_RS07970 (WP_173764752.1, 360 aa)
- GcvH, Glycine cleavage system protein H (lipoate-binding) (COG0509): G3580_RS07965 (WP_173764751.1, 127 aa)
- Lpd, Dihydrolipoyl dehydrogenase (COG1249; EC 1.8.1.4): G3580_RS03040 (WP_173763860.1, 452 aa), G3580_RS04410 (WP_173764114.1, 483 aa), G3580_RS08815 (WP_173764903.1, 476 aa), G3580_RS11795 (WP_173765747.1, 716 aa), G3580_RS13775 (WP_173766403.1, 610 aa)

Pathway or system: Glycine cleavage.
